Organism: Miscanthus sinensis
Source: MapMan bin assignment (PLAZA 5.0)

Genes assigned to this bin (1):
- Misin14G158200

MapMan bin: Amino acid metabolism > degradation > branched-chain amino acid > leucine > methylcrotonoyl-CoA carboxylase heterodimer > subunit alpha
Identifier: 4.2.7.5.1.1
Parent bin: Amino acid metabolism > degradation > branched-chain amino acid > leucine > methylcrotonoyl-CoA carboxylase heterodimer
